Phosphatidylinositol phosphate biosynthesis in Corynebacterium urogenitale

Class: Phospholipid metabolism. Proteins placed by automatic annotation (unreviewed entries).

Member. Genes: pgsA1 (CUROG_05415, A0A5J6Z8E1)
  1,2-di-(9Z-octadecenoyl)-sn-glycero-3-cytidine-5'-diphosphate + 1D-myo-inositol 3-phosphate = 1,2-di-(9Z-octadecenoyl)-sn-glycero-3-phospho-(1D-myo-inositol-3-phosphate) + CMP + H(+) [RHEA:61216]
  a CDP-1,2-diacyl-sn-glycerol + 1D-myo-inositol 3-phosphate = a 1,2-diacyl-sn-glycero-3-phospho-(1D-myo-inositol-3-phosphate) + CMP + H(+) [RHEA:60504]
